Gallimonas_merdigallinarum_corn_gapFilled_adapted (ParkinsonLab/Chicken_microbiome): formaldehyde oxidation I
Organism: Candidatus Gallimonas merdigallinarum
4 reactions and 1 gene.

1. D-glucose-6-phosphate aldose-ketose-isomerase (rxn00558_c0), EC 5.3.1.9
   D-glucose-6-phosphate ⇌ D-fructose-6-phosphate  (cytosol)
   Genes: k141_422_2248_965

2. beta-D-Glucose 6-phosphate ketol-isomerase (rxn02380_c0), EC 5.3.1.9
   beta-D-Glucose 6-phosphate ⇌ D-fructose-6-phosphate  (cytosol)
   Genes: k141_422_2248_965

3. alpha-D-Glucose 6-phosphate ketol-isomerase (rxn01977_c0), EC 5.3.1.9
   D-glucose-6-phosphate ⇌ beta-D-Glucose 6-phosphate  (cytosol)
   Genes: k141_422_2248_965

4. alpha-D-Glucose 6-phosphate ketol-isomerase (rxn15364_c0), EC 5.3.1.9
   6-O-phosphonato-alpha-D-glucopyranose ⇌ 6-O-phosphonato-beta-D-fructofuranose  (cytosol)
   Genes: k141_422_2248_965